Targeted agents in triple negative breast cancer
Danio rerio pathway, WikiPathways WP5215
This pathway was inferred from Homo sapiens pathway WP5215.gpml (WP5215_r137704) with a 97.0% conversion rate.
Classified as: altered signaling pathway; triple-receptor negative breast cancer; breast cancer pathway

Schematic of the most relevant molecular pathways and targeted agents in tripe negative breast cancer (TNBC). Tyrosine kinase receptor is activated upon binding of growth factors leading to activation of signaling pathways. PI3K/AKT pathway and inhibitor drugs: Phosphorylated PI3K activate AKT. The activation of AKT triggers downstream protein complexes mTORC activation that initiate gene transcription and promote cell growth. AR pathway is activated in LAR subtype tumors. Platinum drugs act through DNA damaging mechanism. PARP inhibitors induce “synthetic lethality” in BRCA deficient tumors.
Pathway is based on figure figure in Vagia et al.

How the pathway is wired (the order is not curated; it follows the arrows of the diagram):
1. [RTK] -> (pik3ca, irs1, pik3r1, [PI3K])
2. [RTK] -> grb2a
3. grb2a -> (sos1, sos2)
4. (sos1, sos2) -> (hrasb, nras, kras)
5. (hrasb, nras, kras) -> (araf, braf, raf1a)
6. (araf, braf, raf1a) -> (map2k1, map2k2a)
7. (map2k1, map2k2a) -> (mapk1, mapk3)
8. (mapk1, mapk3) -| tsc1a:CABZ01067150.2 complex
9. (mapk1, mapk3) -> ar [nucleus]
10. tsc1a:CABZ01067150.2 complex -| mtor
11. mtor -> mtor:akt1s1:rptor:mlst8:deptor complex
12. mtor -> si:ch211-147k10.5 (prr5l):telo2:mapkap1:mtor:deptor:rictorb:mlst8 complex
13. mtor:akt1s1:rptor:mlst8:deptor complex -> RPS6KB1
14. mtor:akt1s1:rptor:mlst8:deptor complex -| eif4ebp1
15. RPS6KB1 -| irs1
16. si:ch211-147k10.5 (prr5l):telo2:mapkap1:mtor:deptor:rictorb:mlst8 complex -> (LO018430.2, akt2l, akt3a)
17. (LO018430.2, akt2l, akt3a) -| tsc1a:CABZ01067150.2 complex
18. [PI3K] -> [PI3k] {P}
19. [PI3k] {P} -> pdk1
20. pdk1 -> (LO018430.2, akt2l, akt3a)
21. (Everolimus, Temsirolimus) -| mtor:akt1s1:rptor:mlst8:deptor complex
22. (Buparlisib, Pictilisib, Alpelisib) -| [PI3k] {P}
23. Dactolisib -| [PI3k] {P}
24. Dactolisib -| mtor
25. LO018430.2 -> ar [nucleus]
26. MK2206 -| (LO018430.2, akt2l, akt3a)
27. Androgen agonists [nucleus] -| ar [nucleus]
28. PARP inhibitors [nucleus] -| (parp1, parp2)
29. PIP2 -> PIP3 (catalysed by [PI3k] {P})
30. PIP3 -> PIP2 (catalysed by ptenb)

Also drawn, without a connecting line: inpp4b

Members (37): mtor, pik3ca, prr5l, irs1, mapk1, akt1s1, pdk1, tsc1a, hrasb, telo2, map2k1, grb2a, inpp4b, parp1, LO018430.2, mapkap1, mapk3, ptenb, pik3r1, map2k2a, eif4ebp1, araf, CABZ01067150.2, rptor, mlst8, deptor, rictorb, ar, parp2, sos1, sos2, nras, kras, braf, raf1a, akt2l, akt3a

Compounds: Everolimus, Androgen agonists, Buparlisib, MK2206, PIP2, Dactolisib, Pictilisib, Temsirolimus, Alpelisib, PIP3, PARP inhibitors

Linked pathways: RTK; PI3k; PI3K
Diagram labels: mTORC1; mTORC2
References:
- Vagia E et al. (2020) The Landscape of Targeted Therapies in TNBC. Cancers (Basel). PMID 32276534